Isopentenyl diphosphate biosynthesis via mevalonate pathway in Schizosaccharomyces octosporus yFS286

Class: Isoprenoid biosynthesis. Proteins placed by automatic annotation (unreviewed entries).

Sub-pathway: isopentenyl diphosphate from (R)-mevalonate
Step 1 of 3: mevalonate kinase (EC 2.7.1.36). Genes: SOCG_00495 (S9PZ52)
  (R)-mevalonate + ATP = (R)-5-phosphomevalonate + ADP + H(+) [RHEA:17065]
Step 2 of 3: phosphomevalonate kinase (EC 2.7.4.2). Genes: SOCG_02405 (S9Q0W8)
  (R)-5-phosphomevalonate + ATP = (R)-5-diphosphomevalonate + ADP [RHEA:16341]
Step 3 of 3: diphosphomevalonate decarboxylase (EC 4.1.1.33). Genes: SOCG_01674 (S9PU10)
  (R)-5-diphosphomevalonate + ATP = isopentenyl diphosphate + ADP + CO2 + phosphate [RHEA:23732]
